L-proline biosynthesis in Paucilactobacillus vaccinostercus DSM 20634

Class: Amino-acid biosynthesis. Proteins placed by automatic annotation (unreviewed entries).

Sub-pathway: L-glutamate 5-semialdehyde from L-glutamate
Step 1 of 2: glutamate 5-kinase (EC 2.7.2.11). Genes: proB (FC26_GL001016, A0A0R2ADR8)
  L-glutamate + ATP = L-glutamyl 5-phosphate + ADP [RHEA:14877]
Step 2 of 2: glutamate-5-semialdehyde dehydrogenase (EC 1.2.1.41). Genes: proA (FC26_GL001015, A0A0R2A423)
  L-glutamate 5-semialdehyde + phosphate + NADP(+) = L-glutamyl 5-phosphate + NADPH + H(+) [RHEA:19541]

Sub-pathway: L-proline from L-glutamate 5-semialdehyde
Step 1 of 1: pyrroline-5-carboxylate reductase (EC 1.5.1.2). Genes: proC (FC26_GL000487, A0A0R2A161)
  L-proline + NADP(+) = (S)-1-pyrroline-5-carboxylate + NADPH + 2 H(+) [RHEA:14109]
  L-proline + NAD(+) = (S)-1-pyrroline-5-carboxylate + NADH + 2 H(+) [RHEA:14105]
